Organism: Streptomyces hainanensis. Proteins placed by automatic annotation (unreviewed entries).

Sub-pathway: pyridoxine 5'-phosphate from D-erythrose 4-phosphate
Step 3 of 5: phosphoserine transaminase (EC 2.6.1.52). Genes: serC (E1283_13245, A0A4R4TCG4)
  O-phospho-L-serine + 2-oxoglutarate = 3-phosphooxypyruvate + L-glutamate [RHEA:14329]
  4-(phosphooxy)-L-threonine + 2-oxoglutarate = (R)-3-hydroxy-2-oxo-4-phosphooxybutanoate + L-glutamate [RHEA:16573]

Pathway: pyridoxine 5'-phosphate biosynthesis (cofactor biosynthesis) in Streptomyces hainanensis.
